Organism: Zea mays Ky21
Source: MaizeGDB_E2P2_Ky21 E2P2 pathway table (computationally predicted pathway/genome database)

Reactions in order:
1. (E)-4-coumaroyl-CoA + cyanidin-3-O-β-D-glucoside => cyanidin 3-(p-coumaroyl)-glucoside + coenzyme A (EC 2.3.1.215)
   no enzyme is linked to this step in the database
2. UDP-α-D-glucose + cyanidin 3-(p-coumaroyl)-glucoside => shisonin + UDP (EC 2.4.1)
   no enzyme is linked to this step in the database
3. cyanidin-3-O-β-D-glucoside + UDP-α-D-glucose => cyanidin 3,5-di-O-β-D-glucoside + UDP (EC 2.4.1.298)
   enzyme: anthocyanidin 3-O-glucoside 5-O-glucosyltransferase, encoded by Zm00031ab204340, Zm00031ab401090
4. (E)-4-coumaroyl-CoA + cyanidin 3,5-di-O-β-D-glucoside => shisonin + coenzyme A (EC 2.3.1)
   no enzyme is linked to this step in the database
5. shisonin + malonyl-CoA => malonylshisonin + coenzyme A (EC 2.3.1.172)
   no enzyme is linked to this step in the database
   follows step 2

Genes (2): Zm00031ab204340, Zm00031ab401090

The pathway described above is: shisonin biosynthesis

Identifier: PWY-5284
Pathway class: Anthocyanin Biosynthesis
Expected taxonomic range: Magnoliopsida
Expected taxonomic range: Magnoliopsida
References: PMID 10066805, 11130659, 11809447, 12590125, 10845463, 12578391

Summary (from the reference record of this pathway):
General background: Acetylated anthocyanins have been identified in a wide variety of flowering plants contributing to the coloration of flowers [PMID 10066805] [PMID 10845463], UV protection and defense [PMID 11130659]. It has been found that anthocyanins exposed to UV irradiation are quite stable in neutral aqueous solutions supporting their biological role in blooming tissues under solar radiation. However, a change in pH or a decreasing number of molecular associations (e.g. acylation) causes the isomerization of the usually predominant E-isomers into their Z-configured counterparts which may affect their further conversion in the pathway. The color-stabilizing effect of acetylated anthocyanins has been investigated with regard to their possible usage as food colorants. Moreover, in dye-sensitized solar cells shisonin has been used as a coating pigment that contributes to light energy harvesting. Shisonin (this pathway), a mono-malonylated anthocyanin, has been found in high amounts in Labiatae. Together with the bi-malonylated anthocyanin salvianin (salvianin biosynthesis) shisonin constitutes a major flower pigment in that genus [PMID 11809447]. Both anthocyanins occur predominantly in different species, i.e. shisonin in Perilla [PMID 12590125] and salvianin in Salvia and share key enzymatic steps of their respective biosyntheses comprising glucosylation and aromatic and aliphatic acylation. About the pathway: Cyanidin 3-O-β-D-glucoside represents the starting compound that is 5-O-glucosylated [PMID 10066805] to yield cyanidin-3,5-diglucoside. The formation of shisonin, the precursor for the aliphatic acylation with malonyl-CoA to form malonylshisonin is carried out via 3-aromatic acylation with p-coumaric acid [PMID 10845463]. The exact biosynthetic route towards shisonin is still a matter of debate and the succession of 5-O-glucosylation and 3-O-acylation remains to be demonstrated. However, it has been experimentally verified that the involved enzymes, i.e. anthocyanin 5-O-glucosidase and anthocyanidin 3-aromatic acyltransferase, accept the various intermediates in both branches [PMID 10066805] Both enzymes, the 3-aromatic acyltransferase and the anthocyanin-5-O-glucoside-6'''-O-malonyltransferase [PMID 12578391] that produces malonylshisonin express high affinities towards both pelargonidin (salvianin biosynthesis) and cyanidin (shisonin biosynthesis) derived anthocyanidin intermediates forming the corresponding aromatic and aliphatic acylated compounds. Interestingly, metabolic profiling of two chemo-varietal forms of Perilla, a green and a red form, revealed that only the red form accumulates malonylshisonin. The occurrence of other primary and secondary metabolites had not been influenced indicating that specific genes encoding anthocyanin biosynthesis and regulatory proteins such as Myb and bHLH transcribtion factors account for the difference in anthocyanin production between those two anthocyanin-chemotypes of Perilla [PMID 12590125].
